Regulon: Cagra.3517s0048 targets
Species: Capsella grandiflora
Database: PlantRegMap
Method: promoter scan with the factor's binding motif, no further support

Genes with the motif in their promoter (235):
Cagra.18132s0001 Cagra.1671s0360 Cagra.4137s0016 Cagra.5641s0030 Cagra.0495s0027 Cagra.0683s0001 Cagra.0897s0073 Cagra.0004s0025 Cagra.2793s0009 Cagra.0622s0003 Cagra.4395s0015 Cagra.7094s0002 Cagra.13726s0004 Cagra.3132s0015 Cagra.1626s0012 Cagra.1917s0014 Cagra.1399s0002 Cagra.4031s0046 Cagra.12893s0001 Cagra.5641s0029 Cagra.1300s0003 Cagra.1211s0004 Cagra.14740s0001 Cagra.0568s0242 Cagra.3706s0059
Cagra.1681s0054 Cagra.4331s0005 Cagra.1043s0003 Cagra.1390s0022 Cagra.2238s0014 Cagra.1365s0124 Cagra.4673s0003 Cagra.1681s0053 Cagra.1517s0007 Cagra.1531s0001 Cagra.0147s0019 Cagra.1383s0010 Cagra.7865s0004 Cagra.1189s0006 Cagra.0824s0079 Cagra.3501s0019 Cagra.1508s0012 Cagra.5742s0003 Cagra.1642s0079 Cagra.1822s0046 Cagra.6372s0001 Cagra.0301s0066 Cagra.0860s0007 Cagra.1981s0011 Cagra.1472s0011
Cagra.2306s0034 Cagra.2858s0002 Cagra.1120s0004 Cagra.1150s0031 Cagra.5224s0007 Cagra.1917s0005 Cagra.2455s0007 Cagra.15158s0003 Cagra.4297s0003 Cagra.2858s0003 Cagra.1696s0039 Cagra.1857s0001 Cagra.0635s0044 Cagra.10304s0008 Cagra.10427s0008 Cagra.0537s0001 Cagra.0026s0072 Cagra.7793s0004 Cagra.11694s0001 Cagra.0779s0013 Cagra.3138s0003 Cagra.3957s0023 Cagra.3517s0014 Cagra.2623s0002 Cagra.1562s0045
Cagra.0926s0011 Cagra.1695s0031 Cagra.1383s0012 Cagra.1626s0013 Cagra.1960s0013 Cagra.0493s0014 Cagra.4082s0033 Cagra.4669s0005 Cagra.0133s0095 Cagra.3055s0009 Cagra.15490s0002 Cagra.1226s0035 Cagra.2238s0003 Cagra.3501s0149 Cagra.0407s0008 Cagra.7079s0004 Cagra.5249s0015 Cagra.0926s0046 Cagra.1232s0017 Cagra.1310s0016 Cagra.1459s0001 Cagra.2564s0023 Cagra.1131s0008 Cagra.1310s0008 Cagra.1511s0003
Cagra.5560s0001 Cagra.2692s0029 Cagra.15997s0001 Cagra.3467s0035 Cagra.20943s0007 Cagra.2350s0051 Cagra.2238s0060 Cagra.0001s0025 Cagra.0666s0025 Cagra.1317s0020 Cagra.3166s0001 Cagra.0483s0027 Cagra.4961s0011 Cagra.0917s0032 Cagra.0084s0042 Cagra.1725s0077 Cagra.2108s0011 Cagra.2566s0012 Cagra.1742s0045 Cagra.0824s0062 Cagra.13073s0001 Cagra.15951s0001 Cagra.0575s0002 Cagra.3055s0001 Cagra.0210s0011
Cagra.12385s0003 Cagra.0084s0058 Cagra.0824s0127 Cagra.1226s0005 Cagra.0618s0002 Cagra.3756s0010 Cagra.1981s0008 Cagra.3981s0002 Cagra.0053s0027 Cagra.0534s0006 Cagra.4395s0184 Cagra.4909s0001 Cagra.3145s0008 Cagra.0698s0012 Cagra.24049s0009 Cagra.0566s0018 Cagra.12076s0007 Cagra.2471s0025 Cagra.1696s0049 Cagra.3514s0002 Cagra.4003s0049 Cagra.1365s0057 Cagra.4268s0012 Cagra.0605s0062 Cagra.0736s0033
Cagra.0277s0009 Cagra.1671s0200 Cagra.6296s0005 Cagra.0277s0008 Cagra.0430s0034 Cagra.0003s0007 Cagra.2240s0034 Cagra.1655s0016 Cagra.5222s0008 Cagra.3474s0009 Cagra.7127s0008 Cagra.2236s0011 Cagra.1945s0012 Cagra.1822s0045 Cagra.0824s0126 Cagra.0799s0105 Cagra.2240s0027 Cagra.4240s0001 Cagra.4095s0002 Cagra.0427s0003 Cagra.2625s0009 Cagra.0666s0026 Cagra.1085s0012 Cagra.2350s0036 Cagra.1209s0007
Cagra.7079s0003 Cagra.1914s0023 Cagra.0917s0069 Cagra.1822s0037 Cagra.1822s0034 Cagra.0926s0060 Cagra.13170s0002 Cagra.1884s0003 Cagra.0824s0074 Cagra.0263s0005 Cagra.0925s0057 Cagra.1383s0063 Cagra.8085s0007 Cagra.3790s0013 Cagra.4006s0022 Cagra.5575s0008 Cagra.0860s0029 Cagra.2864s0003 Cagra.0495s0062 Cagra.0334s0022 Cagra.2611s0001 Cagra.17504s0001 Cagra.1777s0007 Cagra.1681s0055 Cagra.0684s0003
Cagra.2306s0033 Cagra.0301s0113 Cagra.1365s0086 Cagra.2516s0015 Cagra.3930s0006 Cagra.3807s0046 Cagra.15225s0006 Cagra.8496s0001 Cagra.0926s0118 Cagra.2238s0012 Cagra.0259s0004 Cagra.1671s0368 Cagra.0897s0017 Cagra.17854s0001 Cagra.14044s0003 Cagra.0096s0018 Cagra.10221s0017 Cagra.2117s0042 Cagra.1626s0050 Cagra.1914s0017 Cagra.1390s0026 Cagra.2337s0010 Cagra.3545s0004 Cagra.1914s0008 Cagra.0698s0011
Cagra.0248s0093 Cagra.0202s0054 Cagra.0824s0009 Cagra.0796s0020 Cagra.0050s0044 Cagra.4739s0002 Cagra.15036s0048 Cagra.20881s0001 Cagra.1671s0367 Cagra.0090s0018
